L-phenylalanine biosynthesis in Exilibacterium tricleocarpae

Class: Amino-acid biosynthesis. Proteins placed by automatic annotation (unreviewed entries).

Sub-pathway: phenylpyruvate from prephenate
Step 1 of 1: prephenate dehydratase (EC 4.2.1.51); chorismate mutase (EC 5.4.99.5). Genes: pheA (FKG94_05990, A0A545U431)
  prephenate + H(+) = 3-phenylpyruvate + CO2 + H2O [RHEA:21648]
  chorismate = prephenate [RHEA:13897]
